One subsystem of 2838470.7 (emmamglass/ProbioticsAndWomensHealth), a genome-scale metabolic model of Candidatus Bacteroides intestinigallinarum: 9 reactions and 18 genes.
The model file names no subsystems; reactions are grouped by the subsystem or pathway that their identifiers have in BiGG, VMH, KEGG or MetaCyc, so a group may be only a fragment of its pathway.
The model names genes by KEGG entries, such as tro:trd_A0838. These are probably homologs, not this organism's own genes.

1. trans-Cinnamate,NADH:oxygen oxidoreductase (2,3-hydroxylating), EC 1.14.12.19
   (E)-Cinnamate + NADH + O2 + H+ -> cis-3-(3-Carboxyethenyl)-3,5-cyclohexadiene-1,2-diol + NAD  (cytosol)
   Genes: tro:trd_A0838 or pud:G9Q38_01990

2. 3-phenylpropanoate,NADH:oxygen oxidoreductase (2,3-hydroxylating), EC 1.14.12.19
   Phenylpropanoate + NADH + O2 + H+ -> cis-3-(3-carboxyethyl)-3,5-cyclohexadiene-1,2-diol + NAD  (cytosol)
   Genes: tro:trd_A0838 or pud:G9Q38_01990

3. Phenylalanine Transaminase, EC 2.6.1.1, 2.6.1.5, 2.6.1.57
   Phenylpyruvate + L-Glutamate <-> L-Phenylalanine + 2-Oxoglutarate  (cytosol)
   Genes: boa:Bovatus_01560 or boa:Bovatus_03503 or boa:Bovatus_02396 or boa:Bovatus_00097 or metf:CFE53_03530

4. 2-phenylacetamide amidohydrolase, EC 3.5.1.4
   2-Phenylacetamide + H2O + H+ <-> NH3 + PACT  (cytosol)
   Genes: lagg:B0E33_10030 or vei:Veis_0353

5. Phenylacetate-Coa Ligase, EC 6.2.1.30
   PACT + ATP + CoA -> Phenylacetyl-CoA + PPi + AMP + 2 H+  (cytosol)
   Genes: dba:Dbac_1405 or boa:Bovatus_01155 or boa:Bovatus_00276 or dwd:DSCW_47150 or boa:Bovatus_04063 or dalk:DSCA_28400

6. R09840, EC 3.1.2.-
   H2O + Phenylacetyl-CoA -> 2-phenylacetate + CoA + H+  (cytosol)
   Genes: bxy:BXY_26270

7. Caffeoyl-CoA O-methyltransferase, EC 2.1.1.104
   Caffeoyl-CoA + S-Adenosyl-L-methionine <-> Feruloyl-CoA + S-Adenosyl-homocysteine + H+  (cytosol)
   Genes: boa:Bovatus_02952

8. 3-oxo-5,6-dehydrosuberyl-CoA thiolase, EC 2.3.1.16
   (5Z)-7-carboxy-3-oxohept-5-enoyl-CoA + CoA <-> 5-Carboxy-2-pentenoyl-CoA + Acetyl-CoA  (cytosol)
   Genes: aalg:AREALGSMS7_02917

9. 2-(1,2-Epoxy-1,2-Dihydrophenyl)Acetyl-Coa Isomerase, EC 5.3.3.18
   2-Oxepin-2(3H)-ylideneacetyl-CoA -> 2-(1,2-Epoxy-1,2-dihydrophenyl)acetyl-CoA  (cytosol)
   Genes: aalg:AREALGSMS7_02917

Genes: tro:trd_A0838, pud:G9Q38_01990, dba:Dbac_1405, boa:Bovatus_01155, boa:Bovatus_00276, dwd:DSCW_47150, boa:Bovatus_04063, dalk:DSCA_28400, boa:Bovatus_01560, boa:Bovatus_03503, boa:Bovatus_02396, boa:Bovatus_00097, metf:CFE53_03530, lagg:B0E33_10030, vei:Veis_0353, boa:Bovatus_02952, aalg:AREALGSMS7_02917, bxy:BXY_26270

Subsystem: Phenylalanine metabolism